# Protein biosynthesis > organelle machinery > plastidial ribosome biogenesis > large ribosomal subunit proteome > component bL36c

Organism: Chenopodium quinoa
Source: MapMan bin assignment (MapMan store resource 546)

Genes assigned to this bin (1):
- yp_009380164.1

Identifier: 17.6.2.2.31
Parent bin: Protein biosynthesis > organelle machinery > plastidial ribosome biogenesis > large ribosomal subunit proteome
